Organism: Kingella denitrificans ATCC 33394. Proteins placed by automatic annotation (unreviewed entries).

Sub-pathway: acetyl-CoA from acetate
Step 1 of 2: acetate kinase (EC 2.7.2.1). Genes: ackA (HMPREF9098_0046, F0EW13)
  acetate + ATP = acetyl phosphate + ADP [RHEA:11352]

Pathway: acetyl-CoA biosynthesis (metabolic intermediate biosynthesis) in Kingella denitrificans ATCC 33394.
